Wybutosine-tRNA(Phe) biosynthesis in Exophiala spinifera

Class: tRNA modification. Proteins placed by automatic annotation (unreviewed entries).

Member: tRNA 4-demethylwyosine synthase (AdoMet-dependent) (EC 4.1.3.44). Genes: PV08_02047 (A0A0D2A9P5)
  N(1)-methylguanosine(37) in tRNA(Phe) + pyruvate + S-adenosyl-L-methionine = 4-demethylwyosine(37) in tRNA(Phe) + 5'-deoxyadenosine + L-methionine + CO2 + H2O [RHEA:36347]
Member: tRNA(Phe) [7-(3-amino-3-carboxypropyl)wyosine(37)-O]-methyltransferase (EC 2.1.1.290); tRNA(Phe) {7-[3-amino-3-(methoxycarbonyl)propyl]wyosine(37)-N}-methoxycarbonyltransferase (EC 2.3.1.231). Genes: PV08_06449 (A0A0D1ZUD9), PV08_02074 (A0A0D2CDA3)
  7-[(3S)-3-amino-3-carboxypropyl]wyosine(37) in tRNA(Phe) + S-adenosyl-L-methionine = 7-[(3S)-(3-amino-3-methoxycarbonyl)propyl]wyosine(37) in tRNA(Phe) + S-adenosyl-L-homocysteine [RHEA:36903]
  7-[(3S)-(3-amino-3-methoxycarbonyl)propyl]wyosine(37) in tRNA(Phe) + S-adenosyl-L-methionine + CO2 = wybutosine(37) in tRNA(Phe) + S-adenosyl-L-homocysteine + 2 H(+) [RHEA:37119]
